Sec pathway in Suicoccus acidiformans ZY16052

Genome GCF_003546865.1 (Bacilli); 7 of 9 orthologous groups present.

- SecA, Preprotein translocase subunit SecA (COG0653): CL176_RS11600 (WP_118991432.1, 800 aa)
- SecE, Preprotein translocase subunit SecE (COG0690): CL176_RS12030 (WP_118991507.1, 58 aa)
- SecG, Protein translocase subunit SecG (COG1314): CL176_RS03515 (WP_118990087.1, 74 aa)
- SecY, Preprotein translocase subunit SecY (COG0201): CL176_RS11190 (WP_118991354.1, 432 aa)
- Srp, Signal recognition particle GTPase Srp/Ffh (COG0541): CL176_RS06685 (WP_118990605.1, 494 aa)
- FtsY, Signal recognition particle GTPase FtsY (COG0552): CL176_RS05000 (WP_118990318.1, 337 aa)
- YidC, Membrane protein insertase Oxa1/YidC/SpoIIIJ (COG0706): CL176_RS00035 (WP_118989466.1, 282 aa), CL176_RS07710 (WP_118990783.1, 315 aa)
Not found in this genome: SecB (COG1952), Oxa1 (COG1422)
